One subsystem of KBase model GCF_000018425.1, a genome-scale metabolic model of Candidatus Desulforudis audaxviator MP104C: 13 reactions and 9 genes.
The model file names no subsystems; reactions are grouped by the subsystem or pathway that their identifiers have in BiGG, VMH, KEGG or MetaCyc, so a group may be only a fragment of its pathway.

- Acetyl-CoA + L-Serine → CoA + O-Acetyl-L-serine in the cytosol. acetyl-CoA:L-serine O-acetyltransferase (EC 2.3.1.30), encoded by DAUD_RS01005. KEGG R00586.
- H2S + O-Acetyl-L-serine → Acetate + L-Cysteine in the cytosol. O3-acetyl-L-serine:hydrogen-sulfide 2-amino-2-carboxyethyltransferase (EC 2.5.1.47, 2.5.1.65), encoded by DAUD_RS06625. KEGG R00897.
- methylthioribose-1-phosphate ⇌ methylthioribulose-1-phosphate in the cytosol. 5-Methylthio-5-deoxy-D-ribose-1-phosphate ketol-isomerase (EC 5.3.1.23), encoded by DAUD_RS03280. KEGG R04420.
- H2S + O-Succinyl-L-homoserine → Succinate + Homocysteine in the cytosol. O4-succinyl-L-homoserine:hydrogen sulfide S-(3-amino-3-carboxypropyl)transferase (EC 2.5.1.-, 2.5.1.48), encoded by DAUD_RS05270. KEGG R01288.
- Homocysteine + 5-Methyltetrahydropteroyltri-L-glutamate ⇌ L-Methionine + Tetrahydropteroyltri-L-glutamate in the cytosol. 5-Methyltetrahydropteroyltri-L-glutamate:L-homocysteine S-methyltransferase (EC 2.1.1.14), encoded by DAUD_RS10125. KEGG R04405.
- H2O + ATP + L-Methionine → Phosphate + PPi + S-Adenosyl-L-methionine + H+ in the cytosol. ATP:L-methionine S-adenosyltransferase (EC 2.5.1.6), encoded by DAUD_RS10570. KEGG R00177.
- S-Adenosyl-L-methionine + H+ → CO2 + S-Adenosylmethioninamine in the cytosol. S-adenosyl-L-methionine carboxy-lyase [(5-deoxy-5-adenosyl)(3-aminopropyl)methylsulfonium-forming] (EC 4.1.1.50), encoded by DAUD_RS05470. KEGG R00178.
- Putrescine + S-Adenosylmethioninamine → H+ + 5-Methylthioadenosine + Spermidine in the cytosol. S-Adenosylmethioninamine:putrescine 3-aminopropyltransferase (EC 2.5.1.16), encoded by DAUD_RS10025. KEGG R01920.
- H2O + S-Adenosyl-homocysteine ⇌ Homocysteine + Adenosine in the cytosol. S-Adenosyl-L-homocysteine hydrolase (EC 3.3.1.1), encoded by DAUD_RS03285. KEGG R00192.
- Homocysteine + 5-Methyltetrahydrofolate → L-Methionine + Tetrahydrofolate in the cytosol. 5-Methyltetrahydrofolate:L-homocysteine S-methyltransferase (EC 2.1.1.13), no gene assigned. KEGG R00946.
- Acetyl-CoA + L-Homoserine → CoA + O-Acetyl-L-homoserine in the cytosol. Acetyl-CoA:L-homoserine O-acetyltransferase (EC 2.3.1.31), no gene assigned. KEGG R01776.
- H2S2O3 + O-Acetyl-L-homoserine + trdrd → Acetate + H+ + Sulfite + Homocysteine + trdox in the cytosol. O-acetyl-L-homoserine acetate-lyase (L-homocysteine forming), encoded by DAUD_RS05270. KEGG R02026.
- H2S + O-Acetyl-L-homoserine → Acetate + Homocysteine in the cytosol. O-acetyl-L-homoserine:hydrogen sulfide S-(3-amino-3-carboxypropyl)transferase (EC 2.5.1.49, 4.2.99.10), encoded by DAUD_RS05270. KEGG R01287.

Genes: DAUD_RS01005, DAUD_RS06625, DAUD_RS03280, DAUD_RS05270, DAUD_RS10125, DAUD_RS10570, DAUD_RS10025, DAUD_RS03285, DAUD_RS05470

Subsystem: Cysteine and methionine metabolism